Organism: Nocardia macrotermitis. Proteins placed by automatic annotation (unreviewed entries).

Sub-pathway: L-homocysteine from O-succinyl-L-homoserine
Step 1 of 1. Genes: metZ (NRB20_69400, A0A7K0DDM0)
  O-succinyl-L-homoserine + hydrogen sulfide = L-homocysteine + succinate [RHEA:27826]

Sub-pathway: L-homoserine from L-aspartate
Step 1 of 3: aspartate kinase (EC 2.7.2.4). Genes: ask (NRB20_09450, A0A7K0CWS1)
  L-aspartate + ATP = 4-phospho-L-aspartate + ADP [RHEA:23776]
Step 2 of 3: aspartate-semialdehyde dehydrogenase (EC 1.2.1.11). Genes: asd (NRB20_09460, A0A7K0CWK0)
  L-aspartate 4-semialdehyde + phosphate + NADP(+) = 4-phospho-L-aspartate + NADPH + H(+) [RHEA:24284]
Step 3 of 3: homoserine dehydrogenase (EC 1.1.1.3). Genes: hom (NRB20_65590, A0A7K0DCS9)
  L-homoserine + NAD(+) = L-aspartate 4-semialdehyde + NADH + H(+) [RHEA:15757]
  L-homoserine + NADP(+) = L-aspartate 4-semialdehyde + NADPH + H(+) [RHEA:15761]

Sub-pathway: L-methionine from L-homocysteine (MetH route)
Step 1 of 1: methionine synthase (EC 2.1.1.13). Genes: metH (NRB20_03480, A0A7K0CUZ2)
  (6S)-5-methyl-5,6,7,8-tetrahydrofolate + L-homocysteine = (6S)-5,6,7,8-tetrahydrofolate + L-methionine [RHEA:11172]

Sub-pathway: O-acetyl-L-homoserine from L-homoserine
Step 1 of 1: homoserine O-acetyltransferase (EC 2.3.1.31). Genes: metXA (NRB20_74360, A0A7K0DFJ1)
  L-homoserine + acetyl-CoA = O-acetyl-L-homoserine + CoA [RHEA:13701]

Not placed at a step:
Other members. Genes: metE (NRB20_12330, A0A7K0CZR5)

Pathway: L-methionine biosynthesis via de novo pathway (amino-acid biosynthesis) in Nocardia macrotermitis.
